Ergothioneine biosynthesis in Conexibacter arvalis

Class: Amino-acid biosynthesis. Proteins placed by automatic annotation (unreviewed entries).

Member: L-histidine N(alpha)-methyltransferase (EC 2.1.1.44). Genes: egtD (BDZ31_003951, A0A840IK83)
  L-histidine + 3 S-adenosyl-L-methionine = hercynine + 3 S-adenosyl-L-homocysteine + 3 H(+) [RHEA:38471]
